# ONIVA01G40640 targets (part 2 of 5)

Organism: Oryza nivara
Source: PlantRegMap
Method: promoter scan with the factor's binding motif, no further support

Genes with the motif in their promoter, continued:
ONIVA01G00870, ONIVA08G12960, ONIVA01G00680, ONIVA04G25310, ONIVA06G22100, ONIVA01G46630, ONIVA03G38100, ONIVA07G21430, ONIVA05G24590, ONIVA06G15540, ONIVA02G25360, ONIVA01G21490, ONIVA01G49570, ONIVA06G11690, ONIVA09G08540, ONIVA07G14650, ONIVA01G16940, ONIVA03G39130, ONIVA05G14350, ONIVA04G17650, ONIVA06G27610, ONIVA06G10760, ONIVA02G17080, ONIVA01G09410, ONIVA09G20910,
ONIVA08G20670, ONIVA03G07780, ONIVA03G27420, ONIVA03G06150, ONIVA02G09220, ONIVA06G28910, ONIVA08G24580, ONIVA06G03220, ONIVA04G28530, ONIVA03G37450, ONIVA09G18290, ONIVA05G06960, ONIVA07G22110, ONIVA11G19990, ONIVA06G28070, ONIVA04G12250, ONIVA07G22220, ONIVA11G03980, ONIVA12G09930, ONIVA07G05560, ONIVA01G04200, ONIVA05G17720, ONIVA09G18750, ONIVA03G43130, ONIVA08G25690,
ONIVA10G02200, ONIVA01G11470, ONIVA11G02290, ONIVA12G04010, ONIVA01G18660, ONIVA09G11400, ONIVA02G06590, ONIVA04G21780, ONIVA10G19610, ONIVA10G04430, ONIVA06G08790, ONIVA07G14110, ONIVA01G12390, ONIVA01G11150, ONIVA02G35070, ONIVA07G01180, ONIVA02G05040, ONIVA02G00940, ONIVA06G09010, ONIVA04G15900, ONIVA01G43520, ONIVA12G16250, ONIVA12G03910, ONIVA05G13790, ONIVA11G00910,
ONIVA05G18040, ONIVA02G04390, ONIVA04G05770, ONIVA07G03340, ONIVA09G02710, ONIVA07G06010, ONIVA05G03420, ONIVA09G13620, ONIVA09G07540, ONIVA01G13860, ONIVA03G08090, ONIVA01G02270, ONIVA03G01970, ONIVA01G50580, ONIVA07G13880, ONIVA12G13300, ONIVA08G15190, ONIVA04G00070, ONIVA12G10150, ONIVA02G16400, ONIVA02G32050, ONIVA06G11790, ONIVA06G19380, ONIVA03G01780, ONIVA02G38700,
ONIVA02G40210, ONIVA12G07090, ONIVA01G26710, ONIVA01G34700, ONIVA02G16760, ONIVA03G01240, ONIVA02G34780, ONIVA03G11900, ONIVA10G06040, ONIVA08G01290, ONIVA12G18640, ONIVA05G05200, ONIVA01G46060, ONIVA04G21400, ONIVA12G07170, ONIVA07G25250, ONIVA02G13940, ONIVA08G17450, ONIVA06G26920, ONIVA01G27990, ONIVA11G16210, ONIVA11G05260, ONIVA10G18490, ONIVA05G14810, ONIVA12G18980,
ONIVA05G18500, ONIVA05G09110, ONIVA09G12840, ONIVA01G06800, ONIVA02G19660, ONIVA02G34930, ONIVA09G16430, ONIVA01G19750, ONIVA08G23510, ONIVA05G27660, ONIVA06G28940, ONIVA06G12970, ONIVA01G24110, ONIVA11G06740, ONIVA11G05840, ONIVA03G13130, ONIVA10G10400, ONIVA11G04220, ONIVA02G06210, ONIVA02G31250, ONIVA04G28130, ONIVA06G15700, ONIVA06G11160, ONIVA04G24090, ONIVA08G23420,
ONIVA03G05920, ONIVA04G01680, ONIVA01G19420, ONIVA06G21090, ONIVA11G03330, ONIVA03G00520, ONIVA07G18550, ONIVA06G06270, ONIVA12G12660, ONIVA04G13280, ONIVA05G23090, ONIVA04G14390, ONIVA04G10980, ONIVA01G11800, ONIVA07G25740, ONIVA04G08530, ONIVA10G11790, ONIVA09G14580, ONIVA03G08920, ONIVA05G25570, ONIVA08G26170, ONIVA06G07240, ONIVA06G11350, ONIVA01G05290, ONIVA09G10180,
ONIVA09G05280, ONIVA12G17360, ONIVA03G20110, ONIVA08G25270, ONIVA04G01860, ONIVA07G25940, ONIVA11G18840, ONIVA01G27440, ONIVA02G39180, ONIVA03G21050, ONIVA02G01670, ONIVA01G38670, ONIVA05G12600, ONIVA10G17900, ONIVA01G40900, ONIVA04G11950, ONIVA02G28370, ONIVA08G06640, ONIVA01G44180, ONIVA05G07190, ONIVA06G29270, ONIVA01G03410, ONIVA04G02490, ONIVA03G04190, ONIVA03G36130,
ONIVA02G02960, ONIVA02G22690, ONIVA03G12910, ONIVA07G19990, ONIVA07G15990, ONIVA02G00190, ONIVA04G12510, ONIVA02G37970, ONIVA10G02000, ONIVA12G05320, ONIVA03G17620, ONIVA04G18350, ONIVA03G38780, ONIVA07G24160, ONIVA01G16300, ONIVA07G25470, ONIVA10G18070, ONIVA02G40670, ONIVA07G27110, ONIVA01G16480, ONIVA08G13450, ONIVA12G17310, ONIVA03G02130, ONIVA02G08100, ONIVA01G46090,
ONIVA02G00710, ONIVA03G21600, ONIVA05G13570, ONIVA05G11480, ONIVA06G01480, ONIVA05G09830, ONIVA07G13900, EPlONIG00000000743, ONIVA02G03030, ONIVA11G21130, ONIVA09G18530, ONIVA02G00030, ONIVA07G20290, ONIVA01G29790, ONIVA04G28840, ONIVA01G50060, EPlONIG00000001947, ONIVA04G14940, ONIVA02G20710, ONIVA02G11050, ONIVA01G21330, ONIVA05G18410, ONIVA01G25190, ONIVA12G10530, ONIVA11G00800,
ONIVA08G19580, ONIVA07G08220, ONIVA10G17420, ONIVA08G11980, ONIVA03G19850, ONIVA06G25880, ONIVA01G10800, ONIVA03G01920, ONIVA03G28690, ONIVA03G15000, ONIVA04G29840, ONIVA11G17920, ONIVA02G00050, ONIVA02G19550, ONIVA10G17220, ONIVA08G01210, ONIVA02G09340, ONIVA08G03290, ONIVA10G10070, ONIVA03G13820, ONIVA09G12500, ONIVA04G26480, ONIVA06G03660, ONIVA01G44650, ONIVA04G11750,
ONIVA11G21220, ONIVA07G06770, ONIVA02G38640, ONIVA09G14250, ONIVA03G41570, ONIVA08G18950, ONIVA06G05470, ONIVA08G07120, ONIVA10G00360, ONIVA05G24190, ONIVA06G01630, ONIVA01G18880, ONIVA03G15330, ONIVA03G35880, ONIVA08G24420, ONIVA10G12480, ONIVA09G07410, ONIVA01G08210, ONIVA11G03080, ONIVA09G00770, ONIVA01G16340, ONIVA05G16270, ONIVA03G27310, ONIVA12G05290, ONIVA03G35070,
ONIVA08G18110, ONIVA07G02360, ONIVA10G18500, ONIVA02G31120, ONIVA02G32280, ONIVA04G17260, ONIVA03G42650, ONIVA03G20960, ONIVA03G27030, ONIVA04G26730, ONIVA06G29770, ONIVA06G09700, ONIVA02G40080, ONIVA07G00640, ONIVA09G09270, ONIVA01G12930, ONIVA01G50440, ONIVA04G07900, ONIVA11G14930, ONIVA07G25960, ONIVA08G15900, ONIVA05G20980, ONIVA02G09960, ONIVA05G23780, ONIVA05G14090,
ONIVA01G22490, ONIVA09G01930, ONIVA07G22020, ONIVA05G03160, ONIVA11G03960, ONIVA10G19940, ONIVA04G04750, ONIVA01G14720, ONIVA11G11270, ONIVA09G16780, ONIVA05G05800, ONIVA06G08310, ONIVA07G22390, ONIVA03G38600, ONIVA09G12770, ONIVA06G13370, ONIVA11G23070, ONIVA02G00420, ONIVA02G11670, ONIVA03G01560, ONIVA06G02710, ONIVA04G08790, ONIVA04G04760, ONIVA08G09860, ONIVA02G06080,
ONIVA02G00970, ONIVA04G26820, ONIVA07G18790, ONIVA07G17230, ONIVA08G14940, ONIVA03G20390, ONIVA08G20650, ONIVA01G51440, ONIVA10G09710, ONIVA04G15490, ONIVA03G04650, ONIVA03G05110, ONIVA09G02250, ONIVA01G28150, ONIVA04G25330, ONIVA02G09430, ONIVA11G05770, ONIVA03G31680, ONIVA03G16220, ONIVA08G14880, ONIVA03G31130, ONIVA04G16710, ONIVA01G44380, ONIVA09G18430, ONIVA05G03390,
ONIVA05G26090, ONIVA05G20400, ONIVA11G04370, ONIVA03G04200, ONIVA01G50460, ONIVA08G26160, ONIVA06G13350, ONIVA03G30470, ONIVA12G14590, ONIVA06G19650, ONIVA03G08460, ONIVA04G18340, ONIVA02G31340, ONIVA03G06490, ONIVA11G03830, ONIVA03G32120, ONIVA12G08420, ONIVA12G08690, ONIVA03G37660, ONIVA04G16300, ONIVA07G23740, ONIVA06G29060, ONIVA04G29580, ONIVA01G03310, ONIVA09G00740,
ONIVA11G18910, ONIVA06G00600, ONIVA12G11690, ONIVA01G28980, ONIVA09G08640, ONIVA12G01560, ONIVA12G11240, ONIVA10G21140, ONIVA09G16640, ONIVA02G41220, ONIVA02G15150, ONIVA03G02140, ONIVA02G17460, ONIVA08G10600, ONIVA02G14600, ONIVA11G17470, ONIVA02G40370, ONIVA06G28350, ONIVA02G41100, ONIVA07G02720, ONIVA04G09310, ONIVA04G03200, ONIVA01G03440, ONIVA03G30270, ONIVA03G26270,
ONIVA01G11490, ONIVA10G00970, ONIVA10G14760, ONIVA03G04020, ONIVA01G06300, ONIVA03G41820, ONIVA04G02870, ONIVA06G11540, ONIVA11G21660, ONIVA04G24370, ONIVA01G36540, ONIVA10G16310, ONIVA02G17700, ONIVA03G01190, ONIVA04G25450, ONIVA07G16420, ONIVA04G10370, ONIVA02G38060, ONIVA04G02560, ONIVA01G38160, ONIVA01G02550, ONIVA12G10210, ONIVA10G12870, ONIVA11G22210, ONIVA05G28800,
ONIVA04G13840, ONIVA09G17410, ONIVA01G07080, ONIVA01G22170, ONIVA11G00250, ONIVA07G02240, ONIVA03G08430, ONIVA10G10350, ONIVA11G19290, ONIVA04G01520, ONIVA04G09170, ONIVA08G17090, EPlONIG00000001449, ONIVA12G14040, ONIVA01G17110, ONIVA06G10790, ONIVA11G07990, ONIVA05G07330, ONIVA01G10740, ONIVA03G12770, ONIVA01G32130, ONIVA08G24960, ONIVA04G29780, ONIVA03G01530, ONIVA02G39510,
ONIVA07G06780, ONIVA02G10570, ONIVA06G05950, ONIVA08G01900, ONIVA01G13580, ONIVA05G29040, ONIVA05G03410, ONIVA06G03860, ONIVA05G03980, ONIVA09G04100, ONIVA05G02120, ONIVA02G17510, ONIVA01G44400, ONIVA07G24000, ONIVA09G15890, ONIVA12G17680, ONIVA10G15810, ONIVA06G04620, ONIVA06G31400, ONIVA04G21490, ONIVA01G51630, ONIVA01G25570, ONIVA06G03510, ONIVA01G01540, ONIVA02G28540,
ONIVA03G32680, ONIVA01G50900, ONIVA02G40340, ONIVA11G23170, ONIVA02G39600, ONIVA03G41900, ONIVA12G12980, ONIVA02G13440, ONIVA05G17420, ONIVA07G10810, ONIVA02G08000, ONIVA09G17310, ONIVA01G13190, ONIVA08G17710, ONIVA03G30630, ONIVA01G42370, ONIVA06G21660, EPlONIG00000001957, ONIVA05G16050, ONIVA12G13880, ONIVA04G05100, ONIVA04G17280, ONIVA03G00950, ONIVA10G17190, ONIVA10G06220,
ONIVA06G09270, ONIVA10G03030, ONIVA04G25020, ONIVA03G06740, ONIVA06G09100, ONIVA06G07200, ONIVA04G21890, ONIVA10G01540, ONIVA09G12010, ONIVA02G08170, ONIVA04G00440, ONIVA02G10050, ONIVA02G14050, ONIVA01G20840, EPlONIG00000001144, ONIVA06G30560, ONIVA03G31240, ONIVA04G13680, ONIVA07G25270, ONIVA05G13330, ONIVA02G24130, ONIVA01G33840, ONIVA09G02360, ONIVA08G20880, ONIVA06G25930,
ONIVA05G20060, ONIVA06G28570, ONIVA04G07000, ONIVA03G34530, ONIVA03G38190, ONIVA02G09690, ONIVA04G18380, ONIVA03G16480, ONIVA07G22740, ONIVA11G11920, ONIVA02G34430, ONIVA12G02570, ONIVA05G17740, ONIVA08G25790, ONIVA10G17200, ONIVA09G10090, ONIVA03G29910, ONIVA03G29830, ONIVA03G02670, ONIVA05G01550, ONIVA03G35030, ONIVA05G03240, ONIVA12G12490, ONIVA01G06390, ONIVA06G10130,
ONIVA12G01600, ONIVA10G19920, ONIVA03G39450, ONIVA06G24650, ONIVA02G34190, ONIVA07G07200, ONIVA03G17450, ONIVA02G22100, ONIVA04G21820, ONIVA06G18150, ONIVA03G19880, ONIVA05G21100, ONIVA01G15810, ONIVA04G05280, ONIVA04G24780, ONIVA12G16450, ONIVA06G25260, ONIVA05G22070, ONIVA08G01320, ONIVA04G19050, ONIVA09G12550, ONIVA02G12790, ONIVA02G28870, ONIVA02G34440, ONIVA01G41060,
ONIVA06G29020, ONIVA04G26020, ONIVA07G11880, ONIVA05G03750, ONIVA12G13850, ONIVA09G13230, ONIVA03G37630, ONIVA03G28390, ONIVA05G09140, ONIVA05G21460, ONIVA08G02110, ONIVA04G29530, ONIVA11G04360, ONIVA06G25480, ONIVA02G04420, ONIVA03G16910, ONIVA10G13990, ONIVA08G20200, ONIVA02G05700, ONIVA03G07000, ONIVA11G19740, ONIVA02G07050, ONIVA01G35920, ONIVA06G03460, ONIVA08G16070,
ONIVA03G33710, ONIVA07G25510, ONIVA08G25810, ONIVA05G13860, ONIVA09G09060, ONIVA05G07160, ONIVA06G24100, ONIVA10G12860, ONIVA03G35270, ONIVA05G05960, ONIVA06G27490, ONIVA02G13320, ONIVA01G04360, ONIVA12G14960, ONIVA11G21910, ONIVA05G01380, ONIVA03G40260, ONIVA08G06500, ONIVA10G17430, ONIVA03G25060, ONIVA07G24850, ONIVA05G09410, ONIVA09G02050, ONIVA01G23340, ONIVA03G14200,
ONIVA10G10000, ONIVA06G05840, ONIVA09G17050, ONIVA03G33180, ONIVA06G24790, ONIVA03G35260, ONIVA01G06370, ONIVA07G11610, ONIVA07G11940, ONIVA03G03750, ONIVA04G21530, ONIVA09G20690, ONIVA03G29990, ONIVA06G28600, ONIVA11G11680, ONIVA03G31550, ONIVA07G17400, ONIVA02G23090, ONIVA09G11200, ONIVA01G23400, ONIVA01G43580, ONIVA04G22710, ONIVA07G03770, ONIVA02G20450, ONIVA02G20460,
ONIVA04G05460, ONIVA01G36490, ONIVA08G01790, ONIVA11G13730, ONIVA05G28140, ONIVA10G13810, ONIVA10G18780, ONIVA03G41490, ONIVA05G26540, ONIVA01G38890, ONIVA07G03370, ONIVA02G10130, ONIVA03G15410, ONIVA05G06470, ONIVA05G18110, ONIVA08G01360, ONIVA03G05520, ONIVA03G42080, ONIVA01G29130, ONIVA11G04710, ONIVA07G07530, ONIVA01G15920, ONIVA06G25280, ONIVA05G17160, ONIVA11G06590,
ONIVA01G44190, ONIVA01G32530, ONIVA01G10650, ONIVA04G21540, ONIVA05G27890, ONIVA03G10630, ONIVA01G11360, ONIVA12G04150, ONIVA04G13770, ONIVA12G03390, ONIVA07G16720, ONIVA10G09850, ONIVA09G04530, ONIVA10G20760, ONIVA02G09560, ONIVA11G06360, ONIVA08G15300, ONIVA06G19360, ONIVA08G05300, ONIVA01G05660, ONIVA07G09270, ONIVA10G08880, ONIVA06G25910, ONIVA01G45020, ONIVA05G25720,
ONIVA01G34510, ONIVA07G02630, ONIVA04G10440, ONIVA10G05000, ONIVA09G07070, ONIVA05G08630, ONIVA01G03860, ONIVA10G12680, ONIVA12G16170, ONIVA10G11560, ONIVA08G05750, ONIVA08G04500, ONIVA06G30500, ONIVA12G01120, ONIVA10G07690, ONIVA06G24980, ONIVA11G13650, ONIVA02G10550, ONIVA02G37110, ONIVA01G02470, ONIVA03G35640, ONIVA06G19280, ONIVA05G11440, ONIVA01G52110, ONIVA02G40530,
ONIVA02G08620, ONIVA04G10330, ONIVA10G05430, ONIVA01G20870, ONIVA10G09660, ONIVA06G10370, ONIVA06G05900, ONIVA05G13740, ONIVA07G21400, ONIVA08G11410, ONIVA06G24740, ONIVA09G14380, ONIVA12G10030, ONIVA08G17190, ONIVA07G03820, ONIVA03G33620, ONIVA09G03750, ONIVA03G21700, ONIVA04G16770, ONIVA06G20130, ONIVA03G10800, ONIVA06G06400, ONIVA02G04460, ONIVA01G23020, ONIVA02G18060,
ONIVA11G09130, ONIVA10G12100, ONIVA03G12620, ONIVA06G01150, ONIVA06G21230, ONIVA02G38350, ONIVA03G15980, ONIVA03G37600, ONIVA06G08180, ONIVA06G07850, ONIVA03G18040, ONIVA02G31270, ONIVA01G22890, ONIVA07G16060, ONIVA03G15060, ONIVA06G21030, ONIVA07G09110, ONIVA01G25950, ONIVA03G22010, ONIVA12G05810, ONIVA11G10470, ONIVA03G08840, ONIVA02G15240, ONIVA02G07030, ONIVA06G20530,
ONIVA07G20280, ONIVA10G15180, ONIVA11G08150, ONIVA08G22990, ONIVA07G11310, ONIVA03G20340, ONIVA08G18650, ONIVA11G20860, ONIVA03G07730, ONIVA07G19580, ONIVA01G26020, ONIVA03G01300, ONIVA03G01040, ONIVA11G21120, ONIVA04G10080, ONIVA07G17420, ONIVA07G03910, ONIVA02G37230, ONIVA01G26450, ONIVA11G08900, ONIVA10G15550, ONIVA10G21980, ONIVA01G25940, ONIVA04G20810, ONIVA01G04950,
ONIVA02G17520, ONIVA06G11230, ONIVA11G22160, ONIVA09G03900, ONIVA05G14020, ONIVA03G35050, ONIVA05G29320, ONIVA07G10840, ONIVA02G27510, ONIVA01G12770, ONIVA09G04700, ONIVA01G36380, ONIVA10G07850, ONIVA03G06340, EPlONIG00000001756, ONIVA02G28560, ONIVA06G06930, ONIVA03G37440, ONIVA01G22810, ONIVA01G16050, ONIVA08G22020, ONIVA03G08320, EPlONIG00000001520, ONIVA08G07320, ONIVA11G14020,
ONIVA04G14810, ONIVA02G12260, ONIVA07G08670, ONIVA01G35130, ONIVA04G05520, ONIVA05G09450, ONIVA01G10530, ONIVA01G45490, ONIVA02G16660, ONIVA03G22050, ONIVA05G22020, ONIVA11G04010, ONIVA12G01650, ONIVA01G01050, ONIVA05G22500, ONIVA02G21750, ONIVA01G25830, ONIVA02G20640, ONIVA07G23540, ONIVA03G14050, ONIVA01G06880, ONIVA10G07760, ONIVA09G18940, ONIVA09G08220, ONIVA09G09960,
ONIVA11G02450, ONIVA03G31970, ONIVA11G02780, ONIVA10G16480, ONIVA09G14450, ONIVA11G20670, ONIVA08G04760, ONIVA01G23980, ONIVA10G07280, ONIVA10G02840, ONIVA05G22560, ONIVA04G22810, ONIVA01G13020, ONIVA02G35030, ONIVA05G18720, ONIVA12G00500, ONIVA06G24490, ONIVA02G25730, ONIVA03G23170, ONIVA03G29300, ONIVA06G08240, ONIVA03G02550, ONIVA01G34800, ONIVA01G37400, ONIVA06G27570,
ONIVA02G08590, ONIVA10G10820, ONIVA01G00090, ONIVA02G13270, ONIVA08G26430, ONIVA01G23000, ONIVA01G06840, ONIVA02G00020, ONIVA10G15150, ONIVA04G16220, ONIVA07G25480, ONIVA09G10610, ONIVA01G13820, ONIVA12G02890, ONIVA06G02720, ONIVA03G28150, ONIVA05G13650, ONIVA04G13420, ONIVA07G07680, ONIVA07G03350, ONIVA04G27830, ONIVA10G22070, ONIVA06G19850, ONIVA01G08090, ONIVA06G22010,
ONIVA03G02940, ONIVA09G10970, ONIVA01G12660, ONIVA05G19060, ONIVA03G26050, ONIVA03G13600, ONIVA06G28030, ONIVA09G04540, ONIVA01G40420, ONIVA05G28570, ONIVA03G30900, ONIVA07G01770, ONIVA03G42590, ONIVA11G04720, ONIVA07G16830, ONIVA06G00960, ONIVA11G00690, ONIVA02G12830, ONIVA01G30160, ONIVA02G19220, ONIVA03G10770, ONIVA06G11390, ONIVA06G16690, ONIVA07G25770, ONIVA07G21050,
ONIVA01G02120, ONIVA02G41010, ONIVA02G31470, ONIVA12G18590, ONIVA02G09060, ONIVA01G15620, ONIVA02G37570, ONIVA03G26520, ONIVA03G20190, ONIVA05G26010, ONIVA07G09950, ONIVA11G00510, ONIVA07G22820, ONIVA10G20980, ONIVA05G04190, ONIVA05G26910, ONIVA02G09380, ONIVA04G17710, ONIVA08G21630, ONIVA05G00330, ONIVA06G26440, ONIVA01G47590, ONIVA08G18330, ONIVA01G14050, EPlONIG00000001442,
ONIVA02G25310, ONIVA03G25520, ONIVA04G19010, ONIVA05G05950, ONIVA03G28990, ONIVA01G08460, ONIVA04G23490, ONIVA07G23320, ONIVA04G10860, ONIVA01G11880, ONIVA03G05720, ONIVA05G17310, ONIVA03G17870, ONIVA12G03850, ONIVA08G13630, ONIVA11G22640, EPlONIG00000000800, ONIVA08G04160, ONIVA10G13840, ONIVA03G15920, ONIVA01G41140, ONIVA11G11800, ONIVA03G32960, ONIVA06G16880, ONIVA01G07390,
ONIVA02G36540, ONIVA03G14840, ONIVA08G16120, ONIVA05G07130, ONIVA05G28580, ONIVA01G10290, ONIVA05G12610, ONIVA05G00850, ONIVA11G21330, ONIVA06G06620, ONIVA02G21550, ONIVA01G23880, ONIVA10G10830, ONIVA08G14360, ONIVA06G17160, ONIVA06G05240, ONIVA04G22770, ONIVA05G00950, ONIVA01G03420, ONIVA07G00540, ONIVA07G25440, ONIVA06G21220, ONIVA01G40090, ONIVA08G00200, ONIVA12G00750,
ONIVA02G00090, ONIVA03G20050, ONIVA10G00960, ONIVA03G17060, ONIVA04G23680, ONIVA01G52160, ONIVA05G05090, ONIVA12G05380, ONIVA05G13950, ONIVA06G08010, ONIVA02G10950, ONIVA06G28960, ONIVA11G08520, ONIVA09G11830, ONIVA04G10110, ONIVA01G48270, ONIVA12G01460, ONIVA10G06700, ONIVA02G20180, ONIVA01G50850, ONIVA02G14720, ONIVA11G15320, ONIVA04G15270, ONIVA10G21060, ONIVA07G00980,
ONIVA04G29360, ONIVA10G10280, ONIVA03G25020, ONIVA02G01690, ONIVA08G06410, ONIVA06G31020, ONIVA08G07880, ONIVA06G06310, ONIVA01G26760, ONIVA03G06160, ONIVA08G20980, ONIVA01G21710, ONIVA05G18430, ONIVA07G02110, ONIVA01G04460, ONIVA01G21970, ONIVA07G27050, ONIVA04G06860, ONIVA08G18010, ONIVA12G18190, ONIVA06G22980, ONIVA05G28240, ONIVA01G22880, ONIVA01G46450, ONIVA07G06500,
ONIVA04G06140, ONIVA01G43770, ONIVA01G34660, ONIVA08G01670, ONIVA03G20990, ONIVA02G35490, ONIVA02G23610, ONIVA04G16060, ONIVA01G00840, ONIVA03G32330, ONIVA03G34010, ONIVA06G28630, ONIVA01G28200, ONIVA01G36730, ONIVA08G07380, ONIVA05G17150, ONIVA06G11040, ONIVA10G20660, ONIVA07G05470, ONIVA02G21180, ONIVA02G37620, ONIVA05G01000, ONIVA02G36370, ONIVA05G15100, ONIVA05G03480,
ONIVA06G16940, ONIVA01G20230, ONIVA01G02830, ONIVA08G02380, ONIVA09G09650, ONIVA02G21560, ONIVA08G03720, ONIVA06G07310, ONIVA01G04270, ONIVA01G42810, ONIVA09G04980, ONIVA07G02340, ONIVA01G44810, ONIVA05G04320, ONIVA03G27020, ONIVA01G46610, ONIVA03G00640, ONIVA04G27910, ONIVA02G34330, ONIVA02G00690, ONIVA02G30750, ONIVA11G08770, ONIVA10G10630, ONIVA07G23620, ONIVA02G35790,
ONIVA01G18500, ONIVA03G11600, ONIVA08G16900, ONIVA01G39130, ONIVA02G10220, ONIVA08G05240, ONIVA03G19940, ONIVA01G48000, ONIVA06G28520, ONIVA03G15830, ONIVA09G14750, ONIVA01G45110, ONIVA11G19120, EPlONIG00000001668, ONIVA08G07560, ONIVA03G25240, ONIVA04G12890, ONIVA01G20280, ONIVA03G18330, ONIVA07G16630, ONIVA09G09480, ONIVA03G18290, ONIVA03G37460, ONIVA11G03200, ONIVA08G26420,
ONIVA10G13790, ONIVA07G26910, ONIVA07G22770, ONIVA05G21620, ONIVA03G15500, ONIVA12G18070, ONIVA10G05490, ONIVA06G27910, ONIVA05G12500, ONIVA01G10460, ONIVA03G08740, ONIVA03G06110, ONIVA01G07400, ONIVA03G29020, ONIVA04G20280, ONIVA08G15380, ONIVA09G12230, ONIVA11G05440, ONIVA06G28390, ONIVA02G11640, ONIVA08G05970, ONIVA10G15040, ONIVA06G10280, ONIVA02G01350, ONIVA09G18180,
ONIVA03G01760, ONIVA12G00230, ONIVA02G33790, ONIVA11G09880, ONIVA04G13630, ONIVA10G19020, ONIVA03G15030, ONIVA05G02700, ONIVA01G24220, ONIVA01G43210, ONIVA09G09560, ONIVA06G23220, ONIVA02G37900, ONIVA01G40100, EPlONIG00000001079, ONIVA03G39460, ONIVA02G09130, ONIVA10G04610, ONIVA01G15080, ONIVA04G10940, ONIVA04G14190, ONIVA05G22090, ONIVA09G18400, ONIVA01G43040, ONIVA06G29300,
ONIVA01G50720, ONIVA06G16550, ONIVA12G06780, ONIVA04G14950, ONIVA08G05670, ONIVA03G30200, ONIVA06G28230, ONIVA07G04740, ONIVA09G04430, ONIVA01G08030, ONIVA10G19730, ONIVA07G24490, ONIVA12G13690, ONIVA08G02050, ONIVA05G20840, ONIVA01G08190, ONIVA01G48510, ONIVA01G17450, ONIVA05G14990, ONIVA06G10150, ONIVA12G17500, ONIVA01G50910, ONIVA02G38330, ONIVA02G00160, ONIVA05G28750,
ONIVA02G23000, ONIVA05G06720, ONIVA11G19470, ONIVA02G29790, ONIVA04G27560, ONIVA01G08860, ONIVA08G23000, ONIVA09G16420, ONIVA08G19260, ONIVA04G14660, ONIVA03G28730, ONIVA08G13820, ONIVA04G23690, ONIVA01G07290, ONIVA12G06250, ONIVA05G07260, ONIVA10G17600, ONIVA01G35660, ONIVA03G31650, ONIVA05G06440, ONIVA01G48040, ONIVA06G15190, ONIVA08G03560, ONIVA01G05440, ONIVA11G11960,
ONIVA07G19680, ONIVA01G08300, ONIVA01G37000, ONIVA12G11210, ONIVA05G01250, ONIVA01G26260, ONIVA06G04950, ONIVA04G25120, ONIVA03G16900, ONIVA03G43480, ONIVA05G02990, ONIVA10G09260, ONIVA07G00710, ONIVA01G29430, ONIVA03G04940, ONIVA02G25300, ONIVA07G18390, ONIVA02G06490, ONIVA01G40320, ONIVA05G23870, ONIVA12G04780, ONIVA05G05560, ONIVA04G14150, ONIVA06G18410, ONIVA04G07750,
ONIVA02G00510, ONIVA04G26800, ONIVA07G11420, ONIVA01G19290, ONIVA10G17230, ONIVA08G17620, ONIVA03G36300, ONIVA07G23690, ONIVA01G18760, ONIVA02G16880, ONIVA06G30150, ONIVA04G00500, ONIVA01G20380, ONIVA03G29580, ONIVA05G29060, ONIVA03G19670, ONIVA09G15700, ONIVA05G27830, ONIVA07G14160, ONIVA06G27430, ONIVA03G43220, ONIVA11G03800, ONIVA03G07890, ONIVA02G31880, ONIVA06G04330,
ONIVA01G34090, ONIVA11G17680, ONIVA05G07200, ONIVA12G09820, ONIVA10G11610, ONIVA09G09010, ONIVA06G02380, ONIVA12G04170, ONIVA02G41330, ONIVA12G06920, ONIVA02G22640, ONIVA06G20850, ONIVA09G05260, ONIVA04G28250, ONIVA04G21350, ONIVA02G19940, ONIVA08G24640, ONIVA05G03890, ONIVA05G24730, ONIVA09G07420, ONIVA11G09410, ONIVA07G06320, ONIVA02G26960, ONIVA06G14550, ONIVA09G06590,
ONIVA08G13120, ONIVA03G43770, ONIVA01G25610, ONIVA11G02950, ONIVA07G10250, ONIVA07G16750, ONIVA01G21570, ONIVA06G13770, ONIVA03G42930, ONIVA04G14240, ONIVA02G37150, ONIVA10G20330, ONIVA01G24760, EPlONIG00000001698, ONIVA02G20500, ONIVA01G23360, ONIVA04G16510, ONIVA03G44060, ONIVA10G16490, ONIVA06G15690, ONIVA07G21320, ONIVA12G10330, ONIVA01G16900, ONIVA02G04850, ONIVA12G10810,
ONIVA12G18160, ONIVA06G28780, ONIVA09G15680, ONIVA04G06510, ONIVA08G26650, ONIVA02G40540, ONIVA07G20010, ONIVA09G05850, ONIVA04G19620, ONIVA08G05470, ONIVA05G21510, ONIVA06G28090, ONIVA06G27410, ONIVA10G07780, ONIVA12G05730, ONIVA08G03230, ONIVA12G06590, ONIVA08G04520, ONIVA11G23300, ONIVA08G05820, ONIVA05G10170, ONIVA10G14290, ONIVA08G07480, EPlONIG00000000250, ONIVA11G11070,
ONIVA07G10830, ONIVA02G05640, ONIVA01G15630, ONIVA11G04210, ONIVA07G18150, ONIVA12G10220, ONIVA12G17210, ONIVA01G07650, ONIVA02G29500, ONIVA03G26080, ONIVA10G19800, ONIVA04G03880, ONIVA10G20070, ONIVA11G06570, ONIVA03G35090, ONIVA09G11790, ONIVA08G08180, ONIVA02G04710, ONIVA11G08230, ONIVA05G11990, ONIVA02G33330, ONIVA01G09820, ONIVA03G32010, ONIVA01G23920, ONIVA07G23870,
ONIVA12G16540, ONIVA03G35340, ONIVA07G11180, ONIVA06G19000, ONIVA10G21480, ONIVA03G06310, ONIVA02G24180, ONIVA02G17350, ONIVA06G15400, ONIVA09G16180, ONIVA09G00120, ONIVA06G09430, ONIVA01G05070, ONIVA10G15930, ONIVA04G00110, ONIVA06G11570, ONIVA01G00620, ONIVA03G41580, ONIVA10G13980, ONIVA03G06690, ONIVA02G05450, ONIVA04G11340, ONIVA01G52010, ONIVA07G12100, ONIVA05G16550,
ONIVA01G24860, ONIVA01G04780, ONIVA12G18500, ONIVA07G18530, ONIVA10G12080, ONIVA03G20260, ONIVA01G41610, ONIVA09G19910, ONIVA03G29340, ONIVA02G02970, ONIVA04G08400, ONIVA01G49010, ONIVA08G08250, ONIVA06G00850, EPlONIG00000001182, ONIVA10G17730, ONIVA05G12110, ONIVA04G22620, ONIVA03G36000, ONIVA03G04130, ONIVA06G09380, ONIVA07G22620, ONIVA09G15470, ONIVA09G11980, ONIVA07G13150,
ONIVA07G03760, ONIVA05G22830, ONIVA09G17380, ONIVA08G20170, ONIVA07G09980, ONIVA10G03070, ONIVA01G12470, ONIVA10G16550, ONIVA09G17490, ONIVA06G14560, ONIVA10G00820, ONIVA01G45830, ONIVA10G08270, ONIVA11G21460, ONIVA02G20560, ONIVA06G13840, ONIVA11G14300, ONIVA08G13340, ONIVA01G02630, ONIVA08G02430, ONIVA09G20160, ONIVA01G13640, ONIVA09G05830, ONIVA12G15120, ONIVA10G06810,
ONIVA12G00510, ONIVA02G24060, ONIVA01G46550, ONIVA12G18850, ONIVA10G16740, ONIVA01G36810, ONIVA02G14390, ONIVA12G05610, ONIVA06G07890, ONIVA05G12180, ONIVA05G17690, ONIVA11G09890, ONIVA01G28970, ONIVA09G00170, ONIVA08G05200, ONIVA11G10820, ONIVA06G04290, ONIVA06G03050, ONIVA05G01100, ONIVA12G17870, ONIVA08G25650, ONIVA07G19420, ONIVA08G01550, ONIVA06G25850, ONIVA02G18620,
ONIVA08G24740, ONIVA08G17750, ONIVA04G27620, ONIVA01G14310, ONIVA01G11590, ONIVA08G08580, ONIVA03G38950, ONIVA01G41850, ONIVA04G10030, ONIVA07G21420, ONIVA01G43170, ONIVA06G05740, ONIVA11G17230, ONIVA06G25190, ONIVA02G25700, ONIVA05G15480, ONIVA01G13380, ONIVA06G01210, ONIVA02G12860, ONIVA04G07950, ONIVA02G13340, ONIVA02G11060, ONIVA04G11640, ONIVA05G25610, ONIVA12G14760,
ONIVA01G24190, ONIVA10G14810, ONIVA01G12970, ONIVA07G01640, ONIVA04G04620, ONIVA03G08980, ONIVA05G24330, ONIVA01G19080, ONIVA03G25980, ONIVA07G13270, ONIVA10G20370, ONIVA03G42670, ONIVA11G12300, ONIVA02G28290, ONIVA01G25220, ONIVA03G43850, ONIVA04G19020, ONIVA02G05070, ONIVA07G18090, ONIVA03G13510, ONIVA07G18330, ONIVA01G08950, ONIVA04G06920, ONIVA02G21350, ONIVA04G06960,
ONIVA03G38520, ONIVA01G09550, ONIVA02G26620, ONIVA01G10930, ONIVA04G28600, ONIVA02G37370, ONIVA07G20930, ONIVA01G07570, ONIVA03G31600, ONIVA08G21600, ONIVA03G00100, ONIVA01G35550, ONIVA01G08910, ONIVA10G21110, ONIVA04G29270, ONIVA08G05050, ONIVA06G13950, ONIVA12G04550, ONIVA03G05030, ONIVA08G08850, ONIVA08G06960, ONIVA06G15440, ONIVA08G09220, ONIVA06G04140, ONIVA01G46510,
ONIVA03G07220, ONIVA12G12990, ONIVA07G19440, ONIVA01G09650, ONIVA11G20650, ONIVA03G38240, ONIVA03G05320, ONIVA02G35550, ONIVA04G16440, ONIVA12G07710, ONIVA03G40360, ONIVA05G01980, ONIVA03G10250, ONIVA10G03730, ONIVA05G21450, ONIVA10G21070, ONIVA02G18340, ONIVA08G20620, ONIVA05G13500, ONIVA08G24650, ONIVA03G37760, ONIVA10G04740, EPlONIG00000000328, ONIVA07G18760, ONIVA06G24460,
ONIVA08G03550, ONIVA06G13180, ONIVA11G15690, ONIVA03G28100, ONIVA02G35300, ONIVA02G38140, ONIVA06G03880, ONIVA07G03120, ONIVA06G22270, ONIVA08G01030, ONIVA05G26240, ONIVA01G51000, ONIVA09G18440, ONIVA05G06090, ONIVA01G02510, ONIVA05G22340, ONIVA10G20770, ONIVA03G40170, ONIVA08G19560, ONIVA10G13340, ONIVA07G24700, ONIVA01G27900, ONIVA06G09830, ONIVA04G01240, ONIVA03G18990,
ONIVA02G38320, ONIVA08G14380, ONIVA11G16170, ONIVA05G04000, ONIVA03G39440, ONIVA05G02740, ONIVA08G03940, ONIVA09G13090, ONIVA01G51260, ONIVA08G24610, ONIVA05G05760, ONIVA01G27830, ONIVA04G11820, ONIVA10G12620, ONIVA06G23880, ONIVA10G02970, ONIVA05G19610, ONIVA01G03720, ONIVA05G12970, ONIVA05G04480, ONIVA10G01120, ONIVA03G17640, ONIVA07G00550, ONIVA06G29850, ONIVA09G08280,
ONIVA05G11880, ONIVA09G08830, ONIVA01G48380, ONIVA10G14860, ONIVA04G25410, ONIVA02G12020, ONIVA01G52140, ONIVA02G17550, ONIVA09G06070, ONIVA03G17400, ONIVA01G08680, ONIVA07G18970, ONIVA03G07380, ONIVA12G06350, ONIVA03G36960, ONIVA08G19760, ONIVA11G21100, ONIVA05G28120, ONIVA02G09590, ONIVA10G21470, ONIVA01G33110, ONIVA08G07060, ONIVA07G12270, ONIVA08G24250, ONIVA01G48660,
ONIVA04G25780, ONIVA11G19610, ONIVA08G22240, ONIVA01G12840, ONIVA07G09220, ONIVA01G08560, ONIVA01G34780, ONIVA08G16880, ONIVA07G23060, ONIVA06G01550, ONIVA07G17970, ONIVA08G25480, ONIVA12G04360, ONIVA03G18120, ONIVA01G43920, ONIVA03G14360, ONIVA01G24390, ONIVA10G16270, ONIVA06G21710, ONIVA10G02220, ONIVA02G33710, ONIVA09G15580, ONIVA01G17660, ONIVA11G14650, ONIVA11G14670,
ONIVA12G00580, ONIVA05G04390, ONIVA07G24010, ONIVA02G19020, ONIVA10G07770, ONIVA04G19210, ONIVA02G25010, ONIVA04G17770, ONIVA05G03680, EPlONIG00000000043, EPlONIG00000001706, ONIVA08G06810, ONIVA10G12470, ONIVA06G02410, EPlONIG00000001685, ONIVA02G15290, ONIVA03G17260, ONIVA11G06370, ONIVA03G32940, ONIVA05G18440, ONIVA03G15530, ONIVA02G41270, ONIVA06G19690, ONIVA06G02940, ONIVA08G18320,
ONIVA01G47310, ONIVA11G10300, ONIVA07G12170, ONIVA05G30130, ONIVA08G22790, ONIVA10G08930, ONIVA06G23490, ONIVA05G13760, ONIVA02G22280, ONIVA11G03140, ONIVA12G13450, ONIVA03G26580, ONIVA07G02710, ONIVA07G22470, ONIVA06G04310, ONIVA07G02040, ONIVA02G28440, ONIVA10G13260, ONIVA02G31790, ONIVA03G17650, ONIVA01G45290, ONIVA02G31600, ONIVA09G17550, ONIVA01G22550, ONIVA07G04770,
ONIVA04G06460, ONIVA01G15110, ONIVA01G06270, ONIVA07G13480, ONIVA02G08760, ONIVA11G11130, ONIVA05G18060, ONIVA02G26090, ONIVA12G01220, ONIVA08G03870, ONIVA06G14920, ONIVA02G21380, ONIVA01G51910, ONIVA11G14490, ONIVA12G18220, ONIVA06G20520, ONIVA02G29080, ONIVA05G28000, ONIVA12G04860, ONIVA06G23040, ONIVA10G17360, ONIVA01G49980, ONIVA01G34010, ONIVA09G05360, ONIVA10G09280,
ONIVA08G20850, ONIVA12G16350, ONIVA02G18230, ONIVA03G26860, ONIVA01G22210, ONIVA04G00490, ONIVA08G01490, ONIVA01G51220, ONIVA12G13610, ONIVA09G00560, ONIVA01G24400, ONIVA06G15940, ONIVA04G21840, ONIVA02G30710, ONIVA03G39230, ONIVA06G28300, ONIVA09G07640, ONIVA10G06130, ONIVA09G02940, EPlONIG00000001013, ONIVA01G46370, ONIVA01G44770, ONIVA02G02460, EPlONIG00000000555, ONIVA02G21460,
ONIVA11G09710, ONIVA10G02680, ONIVA05G26260, ONIVA05G02370, ONIVA01G25600, ONIVA07G22450, ONIVA02G22860, ONIVA10G10690, ONIVA08G16840, ONIVA06G26140, ONIVA12G07470, ONIVA02G37650, ONIVA03G40150, ONIVA01G17520, ONIVA01G25930, ONIVA06G04830, ONIVA01G06060, ONIVA07G12700, ONIVA03G43740, ONIVA09G10160, ONIVA02G03920, ONIVA07G17520, ONIVA12G18040, ONIVA07G20680, ONIVA04G10920
